Organism: Bos taurus

Inferred computationally, by protein orthology, from the curated human pathway; names of forms and residue numbers follow that pathway's proteins.

Steps in order:

(1) Addition of GalNAc to mucins to form the Tn antigen
Equation: Mucins + UDP-GalNAc => UDP + H+ + Tn antigens
Takes place in: Golgi lumen
Catalysed by: GALNTs [Golgi membrane], polypeptide N-acetylgalactosaminyltransferase activity (EC 2.4.1.41)
Where:
  Mucins = any of MUC1(24-1255), MUC4(29-4687) homologue A0A3Q1LPY0, A0A3Q1N072, MUC5B(26-5703), MUC15, A0A3Q1LQ52, MUC20
  UDP-GalNAc = UDP-N-acetyl-alpha-D-galactosamine(2-)
  Tn antigens = any of GalNAc-MUC1(24-1255), GalNAc-MUC15, GalNAc-MUC16 homologue A0A3Q1LQ52, GalNAc-MUC20, GalNAc-MUC4(29-4687) homologue A0A3Q1LPY0, GalNAc-MUC5AC homologue A0A3Q1N072, GalNAc-MUC5B(26-5703)
  GalNAc-MUC1(24-1255): with O-(N-acetylamino)galactosyl-L-serine
  GalNAc-MUC15: with O-(N-acetylamino)galactosyl-L-serine
  GalNAc-MUC16 homologue A0A3Q1LQ52: with O-(N-acetylamino)galactosyl-L-serine
  GalNAc-MUC20: with O-(N-acetylamino)galactosyl-L-serine
  GalNAc-MUC4(29-4687) homologue A0A3Q1LPY0: with O-(N-acetylamino)galactosyl-L-serine
  GalNAc-MUC5AC homologue A0A3Q1N072: with O-(N-acetylamino)galactosyl-L-serine
  GalNAc-MUC5B(26-5703): with O-(N-acetylamino)galactosyl-L-serine
  GALNTs = any of GALNT1(1-559), GALNT10, GALNT11, GALNT12, GALNT13, GALNT14, GALNT2(1-571), GALNT3, GALNT5, GALNT6, GALNT7, GALNT8, GALNT9, GALNT15, GALNT16, GALNT18, GALNTL5, GALNT17
PMID: 9394011, 22183981, 9295285
Leads to: step 6, step 8, step 11, step 2, step 10, step 12
Leads on, in another pathway, to: ST6GAL1 transfers sialic acid to Tn antigens to form sTn antigens

(2) C1GALT1 transfers Galactose to the Tn antigen forming Core 1 glycoproteins (T antigens)
Equation: Tn antigens + UDP-Gal => UDP + H+ + T antigens
Takes place in: Golgi lumen
Catalysed by: C1GALT1:C1GALT1C1 [Golgi membrane], N-acetylgalactosaminide beta-1,3-galactosyltransferase activity (EC 2.4.1.122)
Where:
  UDP-Gal = UDP-alpha-D-galactose(2-)
  T antigens = any of T-antigen (MUC1), T-antigen (MUC15), T-antigen (MUC16) homologue A0A3Q1LQ52, T-antigen (MUC20), T-antigen (MUC4) homologue A0A3Q1LPY0, T-antigen (MUC5AC) homologue A0A3Q1N072, T-antigen (MUC5B)
  T-antigen (MUC1): with O-(N-acetylamino)galactosyl-L-serine
  T-antigen (MUC15): with O-(N-acetylamino)galactosyl-L-serine
  T-antigen (MUC16) homologue A0A3Q1LQ52: with O-(N-acetylamino)galactosyl-L-serine
  T-antigen (MUC20): with O-(N-acetylamino)galactosyl-L-serine
  T-antigen (MUC4) homologue A0A3Q1LPY0: with O-(N-acetylamino)galactosyl-L-serine
  T-antigen (MUC5AC) homologue A0A3Q1N072: with O-(N-acetylamino)galactosyl-L-serine
  T-antigen (MUC5B): with O-(N-acetylamino)galactosyl-L-serine
  C1GALT1:C1GALT1C1 = complex of 2 C1GALT1C1, 2 C1GALT1, 2 Mn2+
PMID: 24643043, 18537974
Leads to: step 3
Leads on, in another pathway, to: ST6GALNAC2 transfers sialic acid to Core 1 mucins; ST3GAL1-4 transfers sialic acid to the T antigen at the alpha 3 position

(3) GCNTs transfer GlcNAc from UDP-GlcNAc to Core 1 mucins
Equation: UDP-GlcNAc + T antigens => Core 2 mucins + UDP + H+
Takes place in: Golgi lumen
Catalysed by: GCNTs [Golgi membrane], beta-1,3-galactosyl-O-glycosyl-glycoprotein beta-1,6-N-acetylglucosaminyltransferase activity (EC 2.4.1.102)
Where:
  UDP-GlcNAc = UDP-N-acetyl-alpha-D-glucosamine(2-)
  Core 2 mucins = any of Core 2 (MUC1), Core 2 (MUC15), Core 2 (MUC16) homologue A0A3Q1LQ52, Core 2 (MUC20), Core 2 (MUC4) homologue A0A3Q1LPY0, Core 2 (MUC5AC) homologue A0A3Q1N072, Core 2 (MUC5B)
  Core 2 (MUC1): with O-(N-acetylamino)galactosyl-L-serine
  Core 2 (MUC15): with O-(N-acetylamino)galactosyl-L-serine
  Core 2 (MUC16) homologue A0A3Q1LQ52: with O-(N-acetylamino)galactosyl-L-serine
  Core 2 (MUC20): with O-(N-acetylamino)galactosyl-L-serine
  Core 2 (MUC4) homologue A0A3Q1LPY0: with O-(N-acetylamino)galactosyl-L-serine
  Core 2 (MUC5AC) homologue A0A3Q1N072: with O-(N-acetylamino)galactosyl-L-serine
  Core 2 (MUC5B): with O-(N-acetylamino)galactosyl-L-serine
  GCNTs = any of GCNT1, GCNT3, GCNT4, E1BN51
PMID: 9915862, 10753916, 1329093
Leads to: step 4, step 5

(4) A4GNT transfers GlcNAc to core 2 mucins
Equation: Core 2 mucins + UDP-GlcNAc => UDP + Core 2a mucins
Takes place in: Golgi lumen
Catalysed by: E1B9E0 [Golgi membrane], acetylglucosaminyltransferase activity (EC 2.4.1)
Where:
  Core 2a mucins = any of Core 2a (MUC1), Core 2a (MUC15), Core 2a (MUC16) homologue A0A3Q1LQ52, Core 2a (MUC20), Core 2a (MUC4) homologue A0A3Q1LPY0, Core 2a (MUC5AC) homologue A0A3Q1N072, Core 2a (MUC5B)
  Core 2a (MUC1): with O-(N-acetylamino)galactosyl-L-serine
  Core 2a (MUC15): with O-(N-acetylamino)galactosyl-L-serine
  Core 2a (MUC16) homologue A0A3Q1LQ52: with O-(N-acetylamino)galactosyl-L-serine
  Core 2a (MUC20): with O-(N-acetylamino)galactosyl-L-serine
  Core 2a (MUC4) homologue A0A3Q1LPY0: with O-(N-acetylamino)galactosyl-L-serine
  Core 2a (MUC5AC) homologue A0A3Q1N072: with O-(N-acetylamino)galactosyl-L-serine
  Core 2a (MUC5B): with O-(N-acetylamino)galactosyl-L-serine
PMID: 11304796, 10430883

(5) CHST4 transfers SO4(2-) from PAPS to Core 2 mucins
Equation: Core 2 mucins + PAPS => H+ + PAP + Core 2S mucins
Takes place in: Golgi lumen
Catalysed by: CHST4 [Golgi membrane], N-acetylglucosamine 6-O-sulfotransferase activity (EC 2.8.2)
Where:
  PAPS = 3'-phosphonato-5'-adenylyl sulfate(4-)
  PAP = adenosine 3',5'-bismonophosphate(4-)
  Core 2S mucins = any of Core 2S (MUC1), Core 2S (MUC15), Core 2S (MUC16) homologue A0A3Q1LQ52, Core 2S (MUC20), Core 2S (MUC4) homologue A0A3Q1LPY0, Core 2S (MUC5AC) homologue A0A3Q1N072, Core 2S (MUC5B)
  Core 2S (MUC1): with O-(N-acetylamino)galactosyl-L-serine
  Core 2S (MUC15): with O-(N-acetylamino)galactosyl-L-serine
  Core 2S (MUC16) homologue A0A3Q1LQ52: with O-(N-acetylamino)galactosyl-L-serine
  Core 2S (MUC20): with O-(N-acetylamino)galactosyl-L-serine
  Core 2S (MUC4) homologue A0A3Q1LPY0: with O-(N-acetylamino)galactosyl-L-serine
  Core 2S (MUC5AC) homologue A0A3Q1N072: with O-(N-acetylamino)galactosyl-L-serine
  Core 2S (MUC5B): with O-(N-acetylamino)galactosyl-L-serine
PMID: 12855678, 10330415
Follows, from another pathway: SLC35B2,3 exchange cytosolic PAPS with Golgi PAP

(6) Addition of GlcNAc to the Tn antigen via a beta-1,6 linkage forms a Core 6 glycoprotein
Equation: UDP-GlcNAc + Tn antigens => UDP + Core 6 mucins
Takes place in: Golgi lumen
Where:
  Core 6 mucins = any of Core 6 (MUC1), Core 6 (MUC15), Core 6 (MUC16) homologue A0A3Q1LQ52, Core 6 (MUC20), Core 6 (MUC4) homologue A0A3Q1LPY0, Core 6 (MUC5AC) homologue A0A3Q1N072, Core 6 (MUC5B)
  Core 6 (MUC1): with O-(N-acetylamino)galactosyl-L-serine
  Core 6 (MUC15): with O-(N-acetylamino)galactosyl-L-serine
  Core 6 (MUC16) homologue A0A3Q1LQ52: with O-(N-acetylamino)galactosyl-L-serine
  Core 6 (MUC20): with O-(N-acetylamino)galactosyl-L-serine
  Core 6 (MUC4) homologue A0A3Q1LPY0: with O-(N-acetylamino)galactosyl-L-serine
  Core 6 (MUC5AC) homologue A0A3Q1N072: with O-(N-acetylamino)galactosyl-L-serine
  Core 6 (MUC5B): with O-(N-acetylamino)galactosyl-L-serine
Leads to: step 7

(7) Addition of galactose to Core 6 glycoprotein
Equation: Core 6 mucins + UDP-Gal => UDP + extended Core 6 mucins
Takes place in: Golgi lumen
Catalysed by: B4GALT5 [Golgi membrane], galactosyltransferase activity (EC 2.4.1)
Where:
  extended Core 6 mucins = any of extended Core 6 (MUC1), extended Core 6 (MUC15), extended Core 6 (MUC16) homologue A0A3Q1LQ52, extended Core 6 (MUC20), extended Core 6 (MUC4) homologue A0A3Q1LPY0, extended Core 6 (MUC5AC) homologue A0A3Q1N072, extended Core 6 (MUC5B)
  extended Core 6 (MUC1): with O-(N-acetylamino)galactosyl-L-serine
  extended Core 6 (MUC15): with O-(N-acetylamino)galactosyl-L-serine
  extended Core 6 (MUC16) homologue A0A3Q1LQ52: with O-(N-acetylamino)galactosyl-L-serine
  extended Core 6 (MUC20): with O-(N-acetylamino)galactosyl-L-serine
  extended Core 6 (MUC4) homologue A0A3Q1LPY0: with O-(N-acetylamino)galactosyl-L-serine
  extended Core 6 (MUC5AC) homologue A0A3Q1N072: with O-(N-acetylamino)galactosyl-L-serine
  extended Core 6 (MUC5B): with O-(N-acetylamino)galactosyl-L-serine
  B4GALT5 = any of B4GALT5, B4GALT6
PMID: 9435216

(8) B3GNT6 transfers GlcNAc to Tn antigen
Equation: UDP-GlcNAc + Tn antigens => Core 3 mucins + UDP + H+
Takes place in: Golgi lumen
Catalysed by: B3GNTs [Golgi membrane], acetylgalactosaminyl-O-glycosyl-glycoprotein beta-1,3-N-acetylglucosaminyltransferase activity (EC 2.4.1.147)
Where:
  Core 3 mucins = any of Core 3 (MUC1), Core 3 (MUC15), Core 3 (MUC16) homologue A0A3Q1LQ52, Core 3 (MUC20), Core 3 (MUC4) homologue A0A3Q1LPY0, Core 3 (MUC5AC) homologue A0A3Q1N072, Core 3 (MUC5B)
  Core 3 (MUC1): with O-(N-acetylamino)galactosyl-L-serine
  Core 3 (MUC15): with O-(N-acetylamino)galactosyl-L-serine
  Core 3 (MUC16) homologue A0A3Q1LQ52: with O-(N-acetylamino)galactosyl-L-serine
  Core 3 (MUC20): with O-(N-acetylamino)galactosyl-L-serine
  Core 3 (MUC4) homologue A0A3Q1LPY0: with O-(N-acetylamino)galactosyl-L-serine
  Core 3 (MUC5AC) homologue A0A3Q1N072: with O-(N-acetylamino)galactosyl-L-serine
  Core 3 (MUC5B): with O-(N-acetylamino)galactosyl-L-serine
  B3GNTs = any of B3GNT6, B3GNT9, B3GNTL1 (QTGAL), B3GNT2, B3GNT3, B3GNT4, B3GNT5, B3GNT7, B3GNT8
PMID: 15486459, 15620693, 15560372, 9417100, 11042166, 11821425, 11283017, 17113861, 7655172
Leads to: step 9

(9) GCNT3 transfers GlcNAc to Core 3 mucin
Equation: Core 3 mucins + UDP-GlcNAc => UDP + H+ + Core 4 mucins
Takes place in: Golgi lumen
Catalysed by: GCNT3 [Golgi membrane], beta-1,3-galactosyl-O-glycosyl-glycoprotein beta-1,6-N-acetylglucosaminyltransferase activity (EC 2.4.1.102)
Where:
  Core 4 mucins = any of Core 4 (MUC1), Core 4 (MUC15), Core 4 (MUC16) homologue A0A3Q1LQ52, Core 4 (MUC20), Core 4 (MUC4) homologue A0A3Q1LPY0, Core 4 (MUC5AC) homologue A0A3Q1N072, Core 4 (MUC5B)
  Core 4 (MUC1): with O-(N-acetylamino)galactosyl-L-serine
  Core 4 (MUC15): with O-(N-acetylamino)galactosyl-L-serine
  Core 4 (MUC16) homologue A0A3Q1LQ52: with O-(N-acetylamino)galactosyl-L-serine
  Core 4 (MUC20): with O-(N-acetylamino)galactosyl-L-serine
  Core 4 (MUC4) homologue A0A3Q1LPY0: with O-(N-acetylamino)galactosyl-L-serine
  Core 4 (MUC5AC) homologue A0A3Q1N072: with O-(N-acetylamino)galactosyl-L-serine
  Core 4 (MUC5B): with O-(N-acetylamino)galactosyl-L-serine
PMID: 9915862, 9988682

(10) Addition of galactose to the Tn antigen via an alpha-1,3 linkage forms a Core 8 glycoprotein
Equation: Tn antigens + UDP-Gal => UDP + Core 8 mucins
Takes place in: Golgi lumen
Where:
  Core 8 mucins = any of Core 8 (MUC1), Core 8 (MUC15), Core 8 (MUC16) homologue A0A3Q1LQ52, Core 8 (MUC20), Core 8 (MUC4) homologue A0A3Q1LPY0, Core 8 (MUC5AC) homologue A0A3Q1N072, Core 8 (MUC5B)
  Core 8 (MUC1): with O-(N-acetylamino)galactosyl-L-serine
  Core 8 (MUC15): with O-(N-acetylamino)galactosyl-L-serine
  Core 8 (MUC16) homologue A0A3Q1LQ52: with O-(N-acetylamino)galactosyl-L-serine
  Core 8 (MUC20): with O-(N-acetylamino)galactosyl-L-serine
  Core 8 (MUC4) homologue A0A3Q1LPY0: with O-(N-acetylamino)galactosyl-L-serine
  Core 8 (MUC5AC) homologue A0A3Q1N072: with O-(N-acetylamino)galactosyl-L-serine
  Core 8 (MUC5B): with O-(N-acetylamino)galactosyl-L-serine

(11) Addition of GlcNAc to the Tn antigen via an alpha-1,3 linkage forms a Core 5 glycoprotein
Equation: UDP-GlcNAc + Tn antigens => UDP + Core 5 mucins
Takes place in: Golgi lumen
Where:
  Core 5 mucins = any of Core 5 (MUC1), Core 5 (MUC15), Core 5 (MUC16) homologue A0A3Q1LQ52, Core 5 (MUC20), Core 5 (MUC4) homologue A0A3Q1LPY0, Core 5 (MUC5AC) homologue A0A3Q1N072, Core 5 (MUC5B)
  Core 5 (MUC1): with O-(N-acetylamino)galactosyl-L-serine
  Core 5 (MUC15): with O-(N-acetylamino)galactosyl-L-serine
  Core 5 (MUC16) homologue A0A3Q1LQ52: with O-(N-acetylamino)galactosyl-L-serine
  Core 5 (MUC20): with O-(N-acetylamino)galactosyl-L-serine
  Core 5 (MUC4) homologue A0A3Q1LPY0: with O-(N-acetylamino)galactosyl-L-serine
  Core 5 (MUC5AC) homologue A0A3Q1N072: with O-(N-acetylamino)galactosyl-L-serine
  Core 5 (MUC5B): with O-(N-acetylamino)galactosyl-L-serine

(12) Addition of GalNAc to the Tn antigen via an alpha-1,6 linkage forms a Core 7 glycoprotein
Equation: Tn antigens + UDP-GalNAc => UDP + Core 7 mucins
Takes place in: Golgi lumen
Where:
  Core 7 mucins = any of Core 7 (MUC1), Core 7 (MUC15), Core 7 (MUC16) homologue A0A3Q1LQ52, Core 7 (MUC20), Core 7 (MUC4) homologue A0A3Q1LPY0, Core 7 (MUC5AC) homologue A0A3Q1N072, Core 7 (MUC5B)
  Core 7 (MUC1): with O-(N-acetylamino)galactosyl-L-serine
  Core 7 (MUC15): with O-(N-acetylamino)galactosyl-L-serine
  Core 7 (MUC16) homologue A0A3Q1LQ52: with O-(N-acetylamino)galactosyl-L-serine
  Core 7 (MUC20): with O-(N-acetylamino)galactosyl-L-serine
  Core 7 (MUC4) homologue A0A3Q1LPY0: with O-(N-acetylamino)galactosyl-L-serine
  Core 7 (MUC5AC) homologue A0A3Q1N072: with O-(N-acetylamino)galactosyl-L-serine
  Core 7 (MUC5B): with O-(N-acetylamino)galactosyl-L-serine

Genes (sub-pathways included) (51): A0A3Q1LPY0, A0A3Q1LQ52, A0A3Q1M347, A0A3Q1N072, B3GNT2, B3GNT3, B3GNT4, B3GNT5, B3GNT6, B3GNT7, B3GNT8, B3GNT9, B4GALT5, B4GALT6, C1GALT1, C1GALT1C1, CHST4, E1B9E0, E1BN51, GALNT1, GALNT10, GALNT11, GALNT12, GALNT13, GALNT14, GALNT15, GALNT16, GALNT17, GALNT18, GALNT2, GALNT3, GALNT5, GALNT6, GALNT7, GALNT8, GALNT9, GALNTL5, GCNT1, GCNT3, GCNT4, MUC1, MUC15, MUC20, MUC5B, QTGAL, ST3GAL1, ST3GAL2, ST3GAL3, ST3GAL4, ST6GALNAC2, ST6GALNAC4

These steps make up the pathway: O-linked glycosylation of mucins
Reactome R-BTA-913709; GO: protein O-linked glycosylation via N-acetylgalactosamine (GO:0016266)

Parent pathway: O-linked glycosylation
Child pathways:
- Termination of O-glycan biosynthesis

PMID: 17988798